Organism: Penicillium subrubescens. Proteins placed by automatic annotation (unreviewed entries).

Sub-pathway: 5-aminolevulinate from glycine
Step 1 of 1: 5-aminolevulinate synthase (EC 2.3.1.37). Genes: PENSUB_8180 (A0A1Q5TIB8)
  succinyl-CoA + glycine + H(+) = 5-aminolevulinate + CO2 + CoA [RHEA:12921]

Sub-pathway: coproporphyrinogen-III from 5-aminolevulinate
Step 1 of 4: porphobilinogen synthase (EC 4.2.1.24). Genes: PENSUB_7466 (A0A1Q5TML8)
  2 5-aminolevulinate = porphobilinogen + 2 H2O + H(+) [RHEA:24064]
Step 2 of 4: hydroxymethylbilane synthase (EC 2.5.1.61). Genes: PENSUB_9597 (A0A1Q5TCR5), PENSUB_3879 (A0A1Q5UDL2)
  4 porphobilinogen + H2O = hydroxymethylbilane + 4 NH4(+) [RHEA:13185]
Step 4 of 4: uroporphyrinogen decarboxylase (EC 4.1.1.37). Genes: PENSUB_1831 (A0A1Q5UIZ5)
  uroporphyrinogen III + 4 H(+) = coproporphyrinogen III + 4 CO2 [RHEA:19865]
  uroporphyrinogen I + 4 H(+) = coproporphyrinogen I + 4 CO2 [RHEA:31239]

Sub-pathway: protoporphyrin-IX from protoporphyrinogen-IX
Step 1 of 1: protoporphyrinogen oxidase (EC 1.3.3.4). Genes: PENSUB_2753 (A0A1Q5UGU1)
  protoporphyrinogen IX + 3 O2 = protoporphyrin IX + 3 H2O2 [RHEA:25576]

Not placed at a step:
Other members. Genes: PENSUB_6826 (A0A1Q5TUB5), PENSUB_3264 (A0A1Q5UFK1)

Pathway: protoporphyrin-IX biosynthesis (porphyrin-containing compound metabolism) in Penicillium subrubescens.
